Organism: Hydrogenophaga crocea. Proteins placed by automatic annotation (unreviewed entries).

Sub-pathway: (R)-lactate from methylglyoxal
Step 1 of 2: lactoylglutathione lyase (EC 4.4.1.5). Genes: gloA (G9Q37_02410, A0A6G8ID09), gloA (G9Q37_15295, A0A6G8IJQ5)
  (R)-S-lactoylglutathione = methylglyoxal + glutathione [RHEA:19069]
Step 2 of 2: hydroxyacylglutathione hydrolase (EC 3.1.2.6). Genes: gloB (G9Q37_07845, A0A6G8IG72)
  an S-(2-hydroxyacyl)glutathione + H2O = a 2-hydroxy carboxylate + glutathione + H(+) [RHEA:21864]

Pathway: methylglyoxal degradation (secondary metabolite metabolism) in Hydrogenophaga crocea.
